Organism: Gordonia neofelifaecis NRRL B-59395. Proteins placed by automatic annotation (unreviewed entries).

Sub-pathway: ppGpp from GTP
Step 1 of 2: GTP diphosphokinase (EC 2.7.6.5). Genes: SCNU_04281 (F1YG73)
  GTP + ATP = guanosine 3'-diphosphate 5'-triphosphate + AMP [RHEA:22088]

Pathway: ppGpp biosynthesis (purine metabolism) in Gordonia neofelifaecis NRRL B-59395.
